5-phospho-alpha-D-ribose 1-diphosphate biosynthesis in Pectobacterium fontis

Class: Metabolic intermediate biosynthesis. Proteins placed by automatic annotation (unreviewed entries).

Sub-pathway: 5-phospho-alpha-D-ribose 1-diphosphate from D-ribose 5-phosphate (route I)
Step 1 of 1: ribose-phosphate diphosphokinase (EC 2.7.6.1). Genes: prs (OI69_08990, A0A7V8IJB1)
  D-ribose 5-phosphate + ATP = 5-phospho-alpha-D-ribose 1-diphosphate + AMP + H(+) [RHEA:15609]

Sub-pathway: 5-phospho-alpha-D-ribose 1-diphosphate from D-ribose 5-phosphate (route II)
Step 3 of 3: ribose 1,5-bisphosphate phosphokinase (EC 2.7.4.23). Genes: phnN (OI69_18355, A0A7V8IFY5)
  alpha-D-ribose 1,5-bisphosphate + ATP = 5-phospho-alpha-D-ribose 1-diphosphate + ADP [RHEA:20109]

Not placed at a step:
Member: phosphopentomutase (EC 5.4.2.7). Genes: deoB (OI69_02005, A0A7V8ILJ4)
  alpha-D-ribose 1-phosphate = D-ribose 5-phosphate [RHEA:18793]
  2-deoxy-alpha-D-ribose 1-phosphate = 2-deoxy-D-ribose 5-phosphate [RHEA:27658]
